One subsystem of AGORA2 Lachnobacterium bovis AE2004, a genome-scale metabolic model of Lachnobacterium bovis AE2004, version 2.01: 5 reactions and 5 genes.
Reactions are grouped by the subsystem they have in other AGORA2 strains.

1. b-galactosidase, EC 3.2.1.23
   H2O + Lactose → D-Galactose + D-glucose  (cytoplasm)
   Genes: Lachnobacterium_bovis_AE2004__.RAST.CDS.1751 or Lachnobacterium_bovis_AE2004__.RAST.CDS.2040

2. Galactokinase, EC 2.7.1.6
   ATP + D-Galactose → ADP + D-galactopyranose 1-phosphate + H+  (cytoplasm)
   Genes: Lachnobacterium_bovis_AE2004__.RAST.CDS.1752

3. Galactose-1-Phosphate Uridylyltransferase, EC 2.7.7.10, 2.7.7.64
   D-galactopyranose 1-phosphate + H+ + UTP ⇌ Diphosphate + UDP-D-galactose(2-)  (cytoplasm)
   Genes: Lachnobacterium_bovis_AE2004__.RAST.CDS.1753

4. UDPglucose 4-Epimerase, EC 5.1.3.2
   UDPglucose ⇌ UDP-D-galactose(2-)  (cytoplasm)
   Genes: Lachnobacterium_bovis_AE2004__.RAST.CDS.2104

5. UDPglucose-Hexose-1-Phosphate Uridylyltransferase, EC 2.7.7.12
   D-galactopyranose 1-phosphate + UDPglucose ⇌ D-Glucose 1-phosphate + UDP-D-galactose(2-)  (cytoplasm)

Genes: Lachnobacterium_bovis_AE2004__.RAST.CDS.1752, Lachnobacterium_bovis_AE2004__.RAST.CDS.1753, Lachnobacterium_bovis_AE2004__.RAST.CDS.1751, Lachnobacterium_bovis_AE2004__.RAST.CDS.2040, Lachnobacterium_bovis_AE2004__.RAST.CDS.2104

Subsystem: Galactose metabolism